Organism: Xenorhabdus eapokensis. Proteins placed by automatic annotation (unreviewed entries).

Sub-pathway: D-glycero-alpha-D-manno-heptose 7-phosphate and D-glycero-beta-D-manno-heptose 7-phosphate from sedoheptulose 7-phosphate
Step 1 of 1: D-sedoheptulose-7-phosphate isomerase (EC 5.3.1.28). Genes: gmhA (Xedl_02061, A0A1Q5TRU6)
  2 D-sedoheptulose 7-phosphate = D-glycero-alpha-D-manno-heptose 7-phosphate + D-glycero-beta-D-manno-heptose 7-phosphate [RHEA:27489]

Pathway: D-glycero-D-manno-heptose 7-phosphate biosynthesis (carbohydrate biosynthesis) in Xenorhabdus eapokensis.
